Phosphatidylethanolamine biosynthesis in Rhynchosporium secalis

Class: Phospholipid metabolism. Proteins placed by automatic annotation (unreviewed entries).

Sub-pathway: phosphatidylethanolamine from CDP-diacylglycerol
Step 1 of 2: CDP-diacylglycerol--serine O-phosphatidyltransferase (EC 2.7.8.8). Genes: RSE6_02331 (A0A1E1LZY6)
  a CDP-1,2-diacyl-sn-glycerol + L-serine = a 1,2-diacyl-sn-glycero-3-phospho-L-serine + CMP + H(+) [RHEA:16913]
Step 2 of 2: phosphatidylserine decarboxylase (EC 4.1.1.65). Genes: PSD2 (RSE6_01481, A0A1E1LXW3), PSD1 (RSE6_12927, A0A1E1MRN0)
  a 1,2-diacyl-sn-glycero-3-phospho-L-serine + H(+) = a 1,2-diacyl-sn-glycero-3-phosphoethanolamine + CO2 [RHEA:20828]

Not placed at a step:
Other members. Genes: RSE6_05319 (A0A1E1M7F5)
